A KEGG organism pathway
Organism: Gallionella capsiferriformans (Prokaryotes > Bacteria > Betaproteobacteria > Gallionella)
Genes are placed on KEGG's reference pathway by orthology. The organism may not use every step.

## Reaction sequence 1
Step 1: L-Glutamate => L-Glutamyl 5-phosphate. ATP + L-Glutamate <=> ADP + L-Glutamyl 5-phosphate (R00239, EC 2.7.2.11). Catalysed by glutamate 5-kinase: Galf_2451.
Step 2: L-Glutamyl 5-phosphate => L-Glutamate 5-semialdehyde. L-Glutamate 5-semialdehyde + Orthophosphate + NADP+ <=> L-Glutamyl 5-phosphate + NADPH + H+ (R03313, EC 1.2.1.41). Catalysed by glutamate-5-semialdehyde dehydrogenase: Galf_0425.
Step 3: L-Glutamate 5-semialdehyde <=> (S)-1-Pyrroline-5-carboxylate. L-Glutamate 5-semialdehyde <=> (S)-1-Pyrroline-5-carboxylate + H2O (R03314). Non-enzymatic.
Step 4: (S)-1-Pyrroline-5-carboxylate <=> L-Proline. L-Proline + NADP+ <=> (S)-1-Pyrroline-5-carboxylate + NADPH + H+ (R01251, EC 1.5.1.2). Catalysed by pyrroline-5-carboxylate reductase: Galf_2680.

## Reaction sequence 2 (genes listed for only part of it)
Step 1: L-Arginine => Agmatine. L-Arginine <=> Agmatine + CO2 (R00566, EC 4.1.1.19). Catalysed by arginine decarboxylase: Galf_0413.
Step 2: Agmatine => Putrescine. Reaction R01157. No gene is listed for this step.
Step 3: New starting compound: S-Adenosyl-L-methionine => S-Adenosylmethioninamine. Reaction R00178. No gene is listed for this step.
Step 4: S-Adenosylmethioninamine + Putrescine => Spermidine. S-Adenosylmethioninamine + Putrescine <=> 5'-Methylthioadenosine + Spermidine (R01920, EC 2.5.1.16). Catalysed by spermidine synthase: Galf_0522, Galf_1244.

## Further reactions
  (S)-1-Pyrroline-5-carboxylate <=> L-Proline. L-Proline + NAD+ <=> (S)-1-Pyrroline-5-carboxylate + NADH + H+ (R01248, EC 1.5.1.2). Catalysed by pyrroline-5-carboxylate reductase: Galf_2680.
  L-1-Pyrroline-3-hydroxy-5-carboxylate => Hydroxyproline. Hydroxyproline + NAD+ <=> L-1-Pyrroline-3-hydroxy-5-carboxylate + NADH + H+ (R03291, EC 1.5.1.2). Catalysed by pyrroline-5-carboxylate reductase: Galf_2680.
  L-1-Pyrroline-3-hydroxy-5-carboxylate => Hydroxyproline. Hydroxyproline + NADP+ <=> L-1-Pyrroline-3-hydroxy-5-carboxylate + NADPH + H+ (R03293, EC 1.5.1.2). Catalysed by pyrroline-5-carboxylate reductase: Galf_2680.
  L-erythro-4-Hydroxyglutamate => (4R)-4-Hydroxy-2-oxoglutarate. L-erythro-4-Hydroxyglutamate + 2-Oxoglutarate <=> (4R)-4-Hydroxy-2-oxoglutarate + L-Glutamate (R05052, EC 2.6.1.1). Catalysed by aspartate aminotransferase: Galf_2171.
  L-erythro-4-Hydroxyglutamate => (4R)-4-Hydroxy-2-oxoglutarate. D-Aspartate + (4R)-4-Hydroxy-2-oxoglutarate <=> Oxaloacetate + L-erythro-4-Hydroxyglutamate (R05053, EC 2.6.1.21). Catalysed by D-alanine transaminase: Galf_2080.

Name of this pathway: Arginine and proline metabolism - Gallionella capsiferriformans
KEGG pathway gca00330
Class: Metabolism > Amino acid metabolism

## Modules complete in this genome
  Proline biosynthesis, glutamate => proline (M00015)
